Exchange and demand reactions in Nocardiopsis alba ATCC BAA 2165
Subsystem of EMBL GEMs Nocardiopsis alba ATCC BAA 2165, a genome-scale metabolic model of Nocardiopsis alba ATCC BAA 2165. It holds 175 reactions.

Boundary reactions, extracellular space, both ways: D-Glucose; H2O; H+; 2-Phosphoglycolate; L-Leucine; 3-Methylbutanoic acid; L-alanine-D-glutamate-meso-2,6-diaminoheptanedioate; 4-Hydroxybenzaldehyde; 4-Hydroxybenzoate; L-Alanine; Chloride; 5-Dehydro-D-gluconate; 5-Methylthio-D-ribose; Dextrin; Starch; L-Arabinose; L Arabinitol; 4-Aminobutanoate; Acetoacetate; Acetaldehyde; N-Acetyl-D-glucosamine; Acetate; Choline; N-Acetylneuraminate; Phosphate; Acetyl-cystine-bimane; Ammonium; Adenine; L-Malate; D-Alanyl-D-alanine; D-Alanine; L-Glutamine; Glycine; L-Threonine; L-Arginine; Allantoin; Cys-Gly; Maltose; N-Acetyl-D-glucosamine(anhydrous)N-Acetylmuramic acid; D Arabinose; Fe3+; L-Lysine; Ornithine; L-Aspartate; Arsenite; Arsenate; Potassium; L-Proline; Beta-Alanine; Cellobiose; Methanol; Bimane; Butanesulfonate; Butanesulfonate; Butyrate (n-C4:0); Benzyl alcohol; Benzoate; Calcium; Cellulose (n=6 repeating units); Cellulose (n=4 repeating units); Citrate; Magnesium; Mn2+; Co2+; Zinc; Succinate; Formate; Oxalate; CO2; L-Carnitine; Cu2+; O2; L-Glutamate; Decanoate (n-C10:0); 2-Dehydro-3-deoxy-D-gluconate; D-Lactate; Deoxyribose; D-Serine; D-Galacturonate; Ethanolamine; Ethanesulfonate; Ethanesulfonate; Ethanol; H2; Fe2+; Enterochelin; Fumarate; D-Galactose; Beta D-Galactose; D-Galactarate; D-Glucosamine 6-phosphate; Reduced glutathione; D-Gluconate; D Gluconate; D-Glucuronate; Beta-1,3/1,4-glucan (Barley, n=6, Glc beta1->3,4 Glc); Beta-1,3/1,4-glucan (Barley, n=4, Glc beta1->3,4 Glc); Glycerol 3-phosphate; Glycine betaine; Glycolate; Glycogen; Glycerol; Guanine; Hydrogen sulfide; Hexanesulfonate; L-Histidine; 4-Hydroxyphenylacetate; 3-(3-hydroxy-phenyl)propionate; Hypoxanthine; Taurine; L-Idonate; L-Isoleucine; Isethionic acid; Isethionate; L-Lactate; Laminaribiose; Laminarin (n=30 repeat units, beta -1,3 glc); D-Malate; Maltoheptaose; Mannobiose (beta-1,4); Mannotriose (beta-1,4); Mannotetraose; Two linked disacharide pentapeptide murein units (uncrosslinked, middle of chain); Two disacharide linked murein units, pentapeptide crosslinked tetrapeptide (A2pm->D-ala) (middle of chain); Two disacharide linked murein units, pentapeptide corsslinked tripeptide (A2pm->A2pm) (middle of chain); Three linked disacharide pentapeptide murein units (uncrosslinked, middle of chain); Three disacharide linked murein units (pentapeptide crosslinked tetrapeptide (A2pm->D-ala) tetrapeptide corsslinked tetrapeptide (A2pm->D-ala)) (middle of chain); L-Methionine; Undecaprenyl-diphospho-N-acetylmuramoyl-(N-acetylglucosamine)-L-ala-D-glu-meso-2,6-diaminopimeloyl-D-ala-D-ala; Undecaprenyl diphosphate; Methanesulfonate; Nitrite; Nitrate; Nitric oxide; Oxaloacetate; Undecaprenyl diphosphate galactose-rhamnose-mannose-abequose-acetyl; Octanoate (n-C8:0); Orotate; Phenylacetic acid; Phthiocerol dimycocerosate A (Mtb); (R)-Pantothenate; Propionate (n-C3:0); L-Prolinylglycine; Putrescine; Pyridoxine; Pyruvate; Sulfate; Urate; L-Valine; Raffinose.
Boundary reactions, extracellular space, both ways: Spermidine; D-Ribose; Salmochelin-S4; D-Sorbitol; Shikimate; Sulfur; Sucrose; Sulfoacetate; Sulfoacetate; L-tartrate; Toluene; Trehalose; Undecaprenyl phosphate; Uracil; Xanthine; Xylan (12 backbone units, 3 glcur side chain); Xylan (4 backbone units, 1 glcur side chain); Xylan (8 backbone units, 2 glcur side chain); Xylotriose; D-Xylose; Xylobiose.
Boundary reactions, cytosol, leaves the system: 4-Hydroxy-benzyl alcohol; 5'-deoxyribose; Heme O; Siroheme.